# Cell wall organisation > pectin > homogalacturonan > biosynthesis > GAUT1:GAUT7 galacturonosyltransferase heterodimer

Organism: Lotus japonicus
Source: MapMan bin assignment (MapMan store resource 543)

Cell wall organisation > pectin > homogalacturonan > biosynthesis > GAUT1:GAUT7 galacturonosyltransferase heterodimer > component GAUT1 (2):
- lotjagi1g1v0466400
- lotjagi3g1v0374000

Cell wall organisation > pectin > homogalacturonan > biosynthesis > GAUT1:GAUT7 galacturonosyltransferase heterodimer > component GAUT7 (1):
lotjagi1g1v0461800

Identifier: 21.3.1.1.1
Parent bin: Cell wall organisation > pectin > homogalacturonan > biosynthesis
Child terms with annotated genes: Cell wall organisation > pectin > homogalacturonan > biosynthesis > GAUT1:GAUT7 galacturonosyltransferase heterodimer > component GAUT1 (2); Cell wall organisation > pectin > homogalacturonan > biosynthesis > GAUT1:GAUT7 galacturonosyltransferase heterodimer > component GAUT7 (1)
